L-arabinose degradation via L-arabinitol in Emergomyces africanus

Class: Carbohydrate degradation. Proteins placed by automatic annotation (unreviewed entries).

Sub-pathway: D-xylulose 5-phosphate from L-arabinose (fungal route)
Step 4 of 5: D-xylulose reductase (EC 1.1.1.9). Genes: ACJ72_06449 (A0A1B7NQZ5), ACJ72_03682 (A0A1B7NZB9)
  xylitol + NAD(+) = D-xylulose + NADH + H(+) [RHEA:20433]
